One subsystem of AGORA2 Bacillus licheniformis 5NAP23, a genome-scale metabolic model of Bacillus licheniformis 5NAP23, version 2.01: 176 reactions and 116 genes.

1. Demand for ATP, Cytosolic
   ATP + H2O => ADP + H+ + phosphate  (cytosol)

2. DNA replication
   => DNA replication  (cytosol)
   Genes: Bacillus_licheniformis_5NAP23__.RAST.CDS.818 and Bacillus_licheniformis_5NAP23__.RAST.CDS.2233 and Bacillus_licheniformis_5NAP23__.RAST.CDS.2261 and Bacillus_licheniformis_5NAP23__.RAST.CDS.823 and Bacillus_licheniformis_5NAP23__.RAST.CDS.2589 and unknown gene and Bacillus_licheniformis_5NAP23__.RAST.CDS.852 and Bacillus_licheniformis_5NAP23__.RAST.CDS.817 and Bacillus_licheniformis_5NAP23__.RAST.CDS.840 and (Bacillus_licheniformis_5NAP23__.RAST.CDS.304 or Bacillus_licheniformis_5NAP23__.RAST.CDS.796 or Bacillus_licheniformis_5NAP23__.RAST.CDS.3922) and Bacillus_licheniformis_5NAP23__.RAST.CDS.1799 and Bacillus_licheniformis_5NAP23__.RAST.CDS.2625 and Bacillus_licheniformis_5NAP23__.RAST.CDS.2881 and Bacillus_licheniformis_5NAP23__.RAST.CDS.1798 and unknown gene and Bacillus_licheniformis_5NAP23__.RAST.CDS.822 and Bacillus_licheniformis_5NAP23__.RAST.CDS.3574 and Bacillus_licheniformis_5NAP23__.RAST.CDS.3591 and Bacillus_licheniformis_5NAP23__.RAST.CDS.2882 and Bacillus_licheniformis_5NAP23__.RAST.CDS.3613 and Bacillus_licheniformis_5NAP23__.RAST.CDS.2936 and Bacillus_licheniformis_5NAP23__.RAST.CDS.3328 and Bacillus_licheniformis_5NAP23__.RAST.CDS.3327

3. Protein biosynthesis
   => Protein biosynthesis  (cytosol)
   Genes: Bacillus_licheniformis_5NAP23__.RAST.CDS.2273 and Bacillus_licheniformis_5NAP23__.RAST.CDS.2030 and Bacillus_licheniformis_5NAP23__.RAST.CDS.2003 and Bacillus_licheniformis_5NAP23__.RAST.CDS.1816 and Bacillus_licheniformis_5NAP23__.RAST.CDS.2196 and Bacillus_licheniformis_5NAP23__.RAST.CDS.2128 and Bacillus_licheniformis_5NAP23__.RAST.CDS.2448 and Bacillus_licheniformis_5NAP23__.RAST.CDS.2031 and Bacillus_licheniformis_5NAP23__.RAST.CDS.2060 and Bacillus_licheniformis_5NAP23__.RAST.CDS.2005 and Bacillus_licheniformis_5NAP23__.RAST.CDS.797 and Bacillus_licheniformis_5NAP23__.RAST.CDS.2022 and Bacillus_licheniformis_5NAP23__.RAST.CDS.890 and Bacillus_licheniformis_5NAP23__.RAST.CDS.2032 and Bacillus_licheniformis_5NAP23__.RAST.CDS.795 and Bacillus_licheniformis_5NAP23__.RAST.CDS.3587 and Bacillus_licheniformis_5NAP23__.RAST.CDS.2035 and Bacillus_licheniformis_5NAP23__.RAST.CDS.2377 and Bacillus_licheniformis_5NAP23__.RAST.CDS.2027 and Bacillus_licheniformis_5NAP23__.RAST.CDS.2045 and Bacillus_licheniformis_5NAP23__.RAST.CDS.2040 and Bacillus_licheniformis_5NAP23__.RAST.CDS.2061 and Bacillus_licheniformis_5NAP23__.RAST.CDS.906 and Bacillus_licheniformis_5NAP23__.RAST.CDS.859 and Bacillus_licheniformis_5NAP23__.RAST.CDS.4157 and Bacillus_licheniformis_5NAP23__.RAST.CDS.2605 and (Bacillus_licheniformis_5NAP23__.RAST.CDS.390 or Bacillus_licheniformis_5NAP23__.RAST.CDS.2087) and Bacillus_licheniformis_5NAP23__.RAST.CDS.2620 and Bacillus_licheniformis_5NAP23__.RAST.CDS.2274 and Bacillus_licheniformis_5NAP23__.RAST.CDS.2053 and Bacillus_licheniformis_5NAP23__.RAST.CDS.2981 and Bacillus_licheniformis_5NAP23__.RAST.CDS.787 and Bacillus_licheniformis_5NAP23__.RAST.CDS.2015 and Bacillus_licheniformis_5NAP23__.RAST.CDS.2038 and Bacillus_licheniformis_5NAP23__.RAST.CDS.2394 and Bacillus_licheniformis_5NAP23__.RAST.CDS.2590 and Bacillus_licheniformis_5NAP23__.RAST.CDS.2264 and Bacillus_licheniformis_5NAP23__.RAST.CDS.2051 and Bacillus_licheniformis_5NAP23__.RAST.CDS.2435 and Bacillus_licheniformis_5NAP23__.RAST.CDS.2029 and Bacillus_licheniformis_5NAP23__.RAST.CDS.3681 and Bacillus_licheniformis_5NAP23__.RAST.CDS.2043 and Bacillus_licheniformis_5NAP23__.RAST.CDS.409 and Bacillus_licheniformis_5NAP23__.RAST.CDS.2016 and Bacillus_licheniformis_5NAP23__.RAST.CDS.2052 and (Bacillus_licheniformis_5NAP23__.RAST.CDS.2300 or Bacillus_licheniformis_5NAP23__.RAST.CDS.2294) and Bacillus_licheniformis_5NAP23__.RAST.CDS.2028 and Bacillus_licheniformis_5NAP23__.RAST.CDS.2026 and Bacillus_licheniformis_5NAP23__.RAST.CDS.3642 and Bacillus_licheniformis_5NAP23__.RAST.CDS.2042 and Bacillus_licheniformis_5NAP23__.RAST.CDS.2033 and Bacillus_licheniformis_5NAP23__.RAST.CDS.2434 and Bacillus_licheniformis_5NAP23__.RAST.CDS.1817 and Bacillus_licheniformis_5NAP23__.RAST.CDS.2021 and Bacillus_licheniformis_5NAP23__.RAST.CDS.2044 and Bacillus_licheniformis_5NAP23__.RAST.CDS.2392 and unknown gene and Bacillus_licheniformis_5NAP23__.RAST.CDS.2014 and Bacillus_licheniformis_5NAP23__.RAST.CDS.3611 and Bacillus_licheniformis_5NAP23__.RAST.CDS.2034 and Bacillus_licheniformis_5NAP23__.RAST.CDS.830 and unknown gene and Bacillus_licheniformis_5NAP23__.RAST.CDS.2041 and Bacillus_licheniformis_5NAP23__.RAST.CDS.2036 and Bacillus_licheniformis_5NAP23__.RAST.CDS.2621 and Bacillus_licheniformis_5NAP23__.RAST.CDS.3511 and (Bacillus_licheniformis_5NAP23__.RAST.CDS.1748 or Bacillus_licheniformis_5NAP23__.RAST.CDS.2188) and Bacillus_licheniformis_5NAP23__.RAST.CDS.2025 and Bacillus_licheniformis_5NAP23__.RAST.CDS.3582 and Bacillus_licheniformis_5NAP23__.RAST.CDS.3536 and Bacillus_licheniformis_5NAP23__.RAST.CDS.2293 and Bacillus_licheniformis_5NAP23__.RAST.CDS.1815 and Bacillus_licheniformis_5NAP23__.RAST.CDS.3603 and Bacillus_licheniformis_5NAP23__.RAST.CDS.2055 and Bacillus_licheniformis_5NAP23__.RAST.CDS.2037 and (Bacillus_licheniformis_5NAP23__.RAST.CDS.3123 or Bacillus_licheniformis_5NAP23__.RAST.CDS.4473 or Bacillus_licheniformis_5NAP23__.RAST.CDS.2039) and (Bacillus_licheniformis_5NAP23__.RAST.CDS.2010 or Bacillus_licheniformis_5NAP23__.RAST.CDS.2793 or Bacillus_licheniformis_5NAP23__.RAST.CDS.2672)

4. RNA transcription
   => RNA transcription  (cytosol)
   Genes: Bacillus_licheniformis_5NAP23__.RAST.CDS.2626 and unknown gene and Bacillus_licheniformis_5NAP23__.RAST.CDS.3519 and Bacillus_licheniformis_5NAP23__.RAST.CDS.2018 and Bacillus_licheniformis_5NAP23__.RAST.CDS.815 and Bacillus_licheniformis_5NAP23__.RAST.CDS.2054 and Bacillus_licheniformis_5NAP23__.RAST.CDS.2972 and Bacillus_licheniformis_5NAP23__.RAST.CDS.3592 and Bacillus_licheniformis_5NAP23__.RAST.CDS.773 and Bacillus_licheniformis_5NAP23__.RAST.CDS.772 and Bacillus_licheniformis_5NAP23__.RAST.CDS.3583 and unknown gene and Bacillus_licheniformis_5NAP23__.RAST.CDS.2019

Boundary reactions, cytosol, leaves the system: 2-(Hydroxymethyl)phenol; 4-Hydroxy-benzyl alcohol; 5-deoxyribose; 5-Methylthio-D-ribose; Hydroquinone; Biotin.

Boundary reactions, cytosol, both ways: 4,5-dihydroxy-2,3-pentanedione; Produced biomass; Peptidoglycan polymer (n-1 subunits).

Boundary reactions, extracellular space, both ways: meso-2,6-Diaminoheptanedioate; 2-Dehydro-3-deoxy-D-gluconate; L-cysteate(1-); Tyr-194 of apo-glycogenin protein (primer for glycogen synthesis); Acetate; Acetaldehyde; N-acetyl-D-glucosamine; (R)-Acetoin; Adenosylcobalamin; 2-Oxoglutarate; D-alanine; L-alanine; L-alanyl-L-aspartate; L-alanyl-L-glutamine; L-alanyl-L-glutamate; L-alanylglycine; L-alanyl-L-histidine; L-alanyl-L-leucine; L-alanyl-L-threonine; Allantoin; L-arabinose; Arabinotriose; Arbutin; L-arginine; Arsenobetaine; arsenite; arsenate; L-aspartate; R R 2 3 Butanediol; Biotin; butanesulfonate; benzoate; Benzamide; calcium(2+); Cob(I)alamin; Cob(II)alamin; Cadmium; cellobiose; L-cysteinylglycine; Choline; Choline sulfate; Citrate; Chloride; Carbon dioxide; Co2+; L-Carnitine; chromate; cytosine; crotonobetaine; Cu2+; Dextrin; Deoxyguanosine; Diacetyl; 2-deoxy-D-ribose; ethanesulfonate; Ethanol; Fe2+; Fe3+; Ferrichrome; Folate; Formate; D-Fructose; Fumarate; D-Galactose; D-Galactarate; galactitol; D-Galacturonate; D-Glucosamine; gamma-butyrobetaine; D-glucose; D-gluconate; D-glucarate(2-); D-glucuronate; L-glutamine; L-glutamate; Glycine; Glycyl-L-asparagine; Glycyl-L-aspartate; glycine betaine; Glycerol; Glycerol 3-phosphate; Gly-Cys; Glycyl-L-glutamine; Glycyl-L-glutamate; glycogen, structure 2 (glycogenin-1,6-{7[1,4-Glc], 4[1,4-Glc]}); glycogen, structure 4 (glycogenin-1,6-{2[1,4-Glc], [1,4-Glc]}); glycogen, structure 5 (glycogenin-2[1,4-Glc]); Glycylleucine; Glycyl-L-methionine; Glycylphenylalanine; Glycylproline; Glycyl-L-tyrosine; proton; Water; hexanesulfonate; Hg2+; Hypoxanthine; L-isoleucine; myo-inositol; Chicory inulin; Isethionic acid; potassium; L-lactate; Lactose; L-leucine; L-lysine; L-malate; Maltose; Maltohexaose; maltotriose; D-Mannose; mannotriose (beta-1,4); methanol; D-Methionine; L-methionine; L-methionyl-L-alanine; L-methionine-R-sulfoxide; L-Methionine Sulfoxide; magnesium; Mn2+; D-Mannitol; 3-(n-Morpholino)Propanesulfonic Acid; methanesulfonate; Nitrous oxide; Sodium; Ammonium; Nitric oxide; Nitrite; Nitrate; O2; octadecanoate (n-C18:0); Ornithine; oxalate(2-); Lead; pectins; Protoheme; hydrogenphosphate; Propionate; Diphosphate; L-proline; D-ribose; Riboflavin; Salicin; D-glucitol; D-serine; L-serine; Siroheme; sulfate; starch, structure 1 (1,6-{7[1,4-Glc], 4[1,4-Glc]}); starch, structure 2 (1,6-{2[1,4-Glc], [1,4-Glc]}).

Boundary reactions, extracellular space, both ways: Stachyose; Succinate; Sucrose; sulfoacetate; Taurine; Thiamin; Trehalose; L-tryptophan; uracil; L-valine; Xanthine; aldehydo-D-xylose; Zinc.

Subsystem: Exchange/demand reaction